MapMan bin: Cytoskeleton organisation > microtubular network > microtubule dynamics > microtubule growth pause state regulator (SPR2)
Species: Asparagus officinalis
Database: MapMan bin assignment (PLAZA 5.0)
Identifier: 20.1.5.3
Parent bin: Cytoskeleton organisation > microtubular network > microtubule dynamics

Genes assigned to this bin (1):
- evm.TU.AsparagusV1_07.3761.V1.1
